Organism: Eucalyptus grandis
Source: MapMan bin assignment (MapMan 3, Phytozome 201)

Genes assigned to this bin (2):
- LOC104418871 (D-ribulose kinase)
- LOC104448061 (xylulose kinase 2)

MapMan bin: minor CHO metabolism > sugar kinases
Identifier: 3.7
Parent bin: minor CHO metabolism
